Coenzyme metabolism > FMN/FAD biosynthesis > riboflavin kinase
Chlamydomonas reinhardtii, MapMan bin assignment (PLAZA 5.0)

Identifier: 7.10.9
Parent bin: Coenzyme metabolism > FMN/FAD biosynthesis

Genes assigned to this bin (1):
- CHLRE_06g311600v5 (uncharacterized protein)
